Histidine metabolism - Methanimicrococcus hongohii
KEGG pathway mehf00340
Organism: Methanimicrococcus hongohii (Prokaryotes > Archaea > Methanobacteriota > Methanimicrococcus)
Derived from the reference map by orthology, which does not show that the pathway is active here.
Only part of this genome's gene assignments is listed here.
Class: Metabolism > Amino acid metabolism

## Histidine biosynthesis, PRPP => histidine (module M00026, partly present)
(1) 5-Phospho-alpha-D-ribose 1-diphosphate <=> 1-(5-Phospho-D-ribosyl)-ATP. 1-(5-Phospho-D-ribosyl)-ATP + Diphosphate <=> ATP + 5-Phospho-alpha-D-ribose 1-diphosphate (R01071, EC 2.4.2.17). Catalysed by ATP phosphoribosyltransferase: hisG (MmiHf6_07960).
(2) 1-(5-Phospho-D-ribosyl)-ATP => Phosphoribosyl-AMP. 1-(5-Phospho-D-ribosyl)-ATP + H2O <=> Phosphoribosyl-AMP + Diphosphate (R04035, EC 3.6.1.31). Catalysed by phosphoribosyl-ATP pyrophosphohydrolase: hisE (MmiHf6_03760).
(3) Phosphoribosyl-AMP => 5-(5-Phospho-D-ribosylaminoformimino)-1-(5-phosphoribosyl)-imidazole-4-carboxamide. Phosphoribosyl-AMP + H2O <=> 5-(5-Phospho-D-ribosylaminoformimino)-1-(5-phosphoribosyl)-imidazole-4-carboxamide (R04037, EC 3.5.4.19). Catalysed by phosphoribosyl-AMP cyclohydrolase: hisI (MmiHf6_06250).
(4) 5-(5-Phospho-D-ribosylaminoformimino)-1-(5-phosphoribosyl)-imidazole-4-carboxamide <=> N-(5'-Phospho-D-1'-ribulosylformimino)-5-amino-1-(5''-phospho-D-ribosyl)-4-imidazolecarboxamide (R04640, EC 5.3.1.16). Catalysed by phosphoribosylformimino-5-aminoimidazole carboxamide ribotide isomerase: hisA (MmiHf6_07950).
(5) N-(5'-Phospho-D-1'-ribulosylformimino)-5-amino-1-(5''-phospho-D-ribosyl)-4-imidazolecarboxamide => D-erythro-1-(Imidazol-4-yl)glycerol 3-phosphate. N-(5'-Phospho-D-1'-ribulosylformimino)-5-amino-1-(5''-phospho-D-ribosyl)-4-imidazolecarboxamide + L-Glutamine <=> D-erythro-1-(Imidazol-4-yl)glycerol 3-phosphate + 1-(5'-Phosphoribosyl)-5-amino-4-imidazolecarboxamide + L-Glutamate (R04558, EC 4.3.2.10). Catalysed by imidazole glycerol-phosphate synthase subunit HisF: hisF (MmiHf6_08490).
(6) D-erythro-1-(Imidazol-4-yl)glycerol 3-phosphate => 3-(Imidazol-4-yl)-2-oxopropyl phosphate. D-erythro-1-(Imidazol-4-yl)glycerol 3-phosphate <=> 3-(Imidazol-4-yl)-2-oxopropyl phosphate + H2O (R03457, EC 4.2.1.19). Catalysed by imidazoleglycerol-phosphate dehydratase: hisB (MmiHf6_07940).
(7) 3-(Imidazol-4-yl)-2-oxopropyl phosphate <=> L-Histidinol phosphate. L-Histidinol phosphate + 2-Oxoglutarate <=> 3-(Imidazol-4-yl)-2-oxopropyl phosphate + L-Glutamate (R03243, EC 2.6.1.9). Catalysed by histidinol-phosphate aminotransferase: hisC_1 (MmiHf6_09700).
(8) L-Histidinol phosphate => L-Histidinol. Reaction R03013.
(9) L-Histidinol => L-Histidinal. L-Histidinol + NAD+ <=> L-Histidinal + NADH + H+ (R03012, EC 1.1.1.23). Catalysed by histidinol dehydrogenase: hisD (MmiHf6_15030).
(10) L-Histidinal => L-Histidine. L-Histidinal + H2O + NAD+ <=> L-Histidine + NADH + H+ (R01163, EC 1.1.1.23). Catalysed by histidinol dehydrogenase: hisD.
